Pathway: Oxidative phosphorylation - Pseudoalteromonas piscicida
KEGG pathway ppis00190
Organism: Pseudoalteromonas piscicida (Prokaryotes > Bacteria > other Gammaproteobacteria > Pseudoalteromonas)
Projected from a reference pathway through KEGG orthologs, so not all of it need apply to this organism.
Class: Metabolism > Energy metabolism

Reactions:
- Succinate + Quinone => Fumarate + Hydroquinone. Quinone + Succinate <=> Hydroquinone + Fumarate (R02164, EC 1.3.5.1). Catalysed by succinate dehydrogenase flavoprotein subunit: B1L02_07660; succinate dehydrogenase iron-sulfur subunit: sdhB (B1L02_07665); succinate dehydrogenase cytochrome b subunit: sdhC (B1L02_07650); succinate dehydrogenase membrane anchor subunit: sdhD (B1L02_07655).

Other genes on the map:
- B1L02_07210: FAD-dependent oxidoreductase [K03885; EC 1.6.5.9]
- petA (B1L02_16925): ubiquinol-cytochrome c reductase iron-sulfur subunit [K00411; EC 7.1.1.8]
- B1L02_16920: cytochrome b [K00412]
- B1L02_16915: cytochrome c1 [K00413]
- B1L02_01710: protoheme IX farnesyltransferase [K02257; EC 2.5.1.141]
- B1L02_10195: protoheme IX farnesyltransferase [K02257; EC 2.5.1.141]
- cyoD (B1L02_10200): cytochrome o ubiquinol oxidase subunit IV [K02300]
- B1L02_01685: cytochrome c oxidase subunit 3 [K02276; EC 7.1.1.9]
- ctaD (B1L02_01675): cytochrome c oxidase subunit I [K02274; EC 7.1.1.9]
- coxB (B1L02_01670): cytochrome c oxidase subunit II [K02275; EC 7.1.1.9]
- B1L02_01680: cytochrome c oxidase assembly protein [K02258]
- ccoN (B1L02_06740): cytochrome-c oxidase, cbb3-type subunit I [K00404; EC 7.1.1.9]
- ccoO (B1L02_06735): cytochrome c oxidase, cbb3-type subunit II [K00405]
- B1L02_06730: CcoQ/FixQ family Cbb3-type cytochrome c oxidase assembly chaperone [K00407]
- ccoP (B1L02_06725): cytochrome-c oxidase, cbb3-type subunit III [K00406]
- cyoC (B1L02_10205): cytochrome o ubiquinol oxidase subunit III [K02299]
- cyoB (B1L02_10210): cytochrome o ubiquinol oxidase subunit I [K02298; EC 7.1.1.3]
- cyoA (B1L02_10215): ubiquinol oxidase subunit II [K02297; EC 7.1.1.3]
- B1L02_20200: cytochrome ubiquinol oxidase subunit I [K00425; EC 7.1.1.7]
- B1L02_20195: cytochrome BD ubiquinol oxidase subunit II [K00426; EC 7.1.1.7]
- B1L02_15915: cytochrome

Modules complete in this genome:
- Cytochrome c oxidase, cbb3-type (M00156)
- Succinate dehydrogenase, prokaryotes (M00149)
- Cytochrome bc1 complex respiratory unit (M00151)
- Cytochrome c oxidase, prokaryotes (M00155)
- Cytochrome o ubiquinol oxidase (M00417)
- F-type ATPase, prokaryotes and chloroplasts (M00157)
